Organism: Brassica rapa. Proteins placed by automatic annotation (unreviewed entries).

Sub-pathway: L-valine from pyruvate
Step 1 of 4: acetolactate synthase (EC 2.2.1.6). Genes: Bra021747 (M4DZ00), ALS3 (A0A0B5GT25), BRAPAZ1V2_A04P25670.2 (A0A3P6D1H7), BRAPAZ1V2_A04P25650.2 (A0A8D9HYH9)
  2 pyruvate + H(+) = (2S)-2-acetolactate + CO2 [RHEA:25249]
Step 2 of 4: ketol-acid reductoisomerase (NADP(+)) (EC 1.1.1.86); ketol-acid reductoisomerase [NAD(P)(+)] (EC 1.1.1.383). Genes: Bra003345 (M4CGL2), Bra007404 (M4CT62), Bra014562 (M4DDJ4), BRAPAZ1V2_A09P63750.2 (A0A3P5Y6D8), BRAPAZ1V2_A07P25990.2 (A0A3P6BT69), BRAPAZ1V2_A04P02710.2 (A0A3P6CSR7)
  (2R)-2,3-dihydroxy-3-methylbutanoate + NADP(+) = (2S)-2-acetolactate + NADPH + H(+) [RHEA:22068]
  (2R,3R)-2,3-dihydroxy-3-methylpentanoate + NADP(+) = (S)-2-ethyl-2-hydroxy-3-oxobutanoate + NADPH + H(+) [RHEA:13493]
Step 3 of 4: dihydroxy-acid dehydratase (EC 4.2.1.9). Genes: BRAPAZ1V2_A01P33960.2 (A0A3P5ZW54), Bra015023 (A0A3P6BKW3)
  (2R)-2,3-dihydroxy-3-methylbutanoate = 3-methyl-2-oxobutanoate + H2O [RHEA:24809]
  (2R,3R)-2,3-dihydroxy-3-methylpentanoate = (S)-3-methyl-2-oxopentanoate + H2O [RHEA:27694]
Step 3 of 4: dihydroxy-acid dehydratase (EC 4.2.1.9). Genes: Bra028367 (M4EHV2)
  (2R,3R)-2,3-dihydroxy-3-methylpentanoate = (S)-3-methyl-2-oxopentanoate + H2O [RHEA:27694]
  (2R)-2,3-dihydroxy-3-methylbutanoate = 3-methyl-2-oxobutanoate + H2O [RHEA:24809]

Not placed at a step:
Other members. Genes: Bra005640 (M4CN52), Bra021745 (M4DYZ8), Bra022867 (M4E267), Bra023559 (A0A398ADY5), BRAPAZ1V2_A05P14100.2 (A0A3P5YS82), BRAPAZ1V2_A01P26230.2 (A0A3P5Z7V9), BRAPAZ1V2_A03P17850.2 (A0A3P5ZHW5), BRAPAZ1V2_A04P25630.2 (A0A3P6CG72), BRAPAZ1V2_A05P03340.2 (A0A8D9DG42), BRAPAZ1V2_A02P06880.2 (A0A8D9H2W2), BRAPAZ1V2_A07P09480.2 (A0A8D9HKV0)

Pathway: L-valine biosynthesis (amino-acid biosynthesis) in Brassica rapa.
